ethanol degradation II

Organism: Fragaria vesca subsp. Vesca
Source: Fvesca_vescaCyc enzyme list, placed on PMN pathways by enzyme name (computationally predicted pathway/genome database)

Identifier: PWY66-21
Pathway class: Ethanol Degradation
Evidence in the reference record: computational

Summary (from the reference record of this pathway):
Trees, unlike herbaceous and lower plants, seem to have constitutively high levels of alcohol dehydrogenase activity in their leaves. Ethanol, the substrate for this enzyme, has been detected in the xylem sap of poplar [PMID 16666209], and ethanol levels in the transpiration stream may rise after fermentation occurs in flooded roots. Trees may use alcohol dehydrogenase-dependent oxidative ethanol degradation to recover the carbon and energy that are invested in ethanol production [PMID 12231807]. There is good evidence for the existence of this pathway in poplar. First of all, when radiolabeled ethanol is applied to exised leaves, labeled acetate is produced [PMID 12231807]. This could be achieved using alcohol dehydrogenase (depicted in this pathway) or catalase as shown in ethanol degradation IV. Alcohol dehydrogenase activity can be detected in poplar leaves, stems, and roots [PMID 16665586, 16666209], indicating that this version of the pathway is likely to exist. In humans, this ethanol degradation pathway begins with conversion of ethanol to acetaldehyde by cytosolic alcohol dehydrogenase. The resulting acetaldehyde passes into the mitochondrial compartment where it is converted to acetate (by mitochondrial aldehyde dehydrogenase).. Plants have both cytosolic and mitochondrial aldehyde dehydrogenases [PMID 16656475] and it is not clear what subcellular movements of intermediate compounds occur in poplar. Experimental support for the last step in this pathway has also been obtained. Labeled TCA cycle intermediates can be identified during ethanol feeding experiments, which is consistent with the labeled acetate being converted to acetyl-CoA and then fed into primary metabolism [PMID 12231807]. Four distinct human ethanol degradation pathways have been described - three oxidative pathways and one nonoxidative pathway (see MetaCyc). The exact set of ethanol degradation mechanisms present in poplar trees have not yet been determined.

Reaction steps:
1. ethanol + NAD+ <=> acetaldehyde + NADH + H+ (EC 1.1.1.1; ALCOHOL-DEHYDROG-RXN)
   enzyme: alcohol dehydrogenase, encoded by FvH4_2g14750, FvH4_2g14760, FvH4_2g20240, FvH4_2g37710, FvH4_2g37720, FvH4_2g37760, FvH4_7g34200, FvH4_5g10640, FvH4_5g10650, FvH4_5g18580
2. acetaldehyde + H2O + NAD+ => acetate + NADH + 2 H+ (EC 1.2.1.3; RXN66-3)
   no enzyme is linked to this step in the database
3. coenzyme A + acetate + ATP <=> acetyl-CoA + diphosphate + AMP (EC 6.2.1.1; ACETATE--COA-LIGASE-RXN)
   enzyme: acetyl-CoA synthetase (AMP-forming), encoded by FvH4_2g18271, FvH4_6g54480, FvH4_3g45320, FvH4_4g19360, FvH4_5g12960

Genes (15): FvH4_2g14750, FvH4_2g14760, FvH4_2g20240, FvH4_2g37710, FvH4_2g37720, FvH4_2g37760, FvH4_7g34200, FvH4_5g10640, FvH4_5g10650, FvH4_5g18580, FvH4_2g18271, FvH4_6g54480, FvH4_3g45320, FvH4_4g19360, FvH4_5g12960
